One subsystem of EMBL GEMs Zimmermannella alba NBRC 15616, a genome-scale metabolic model of Zimmermannella alba NBRC 15616: 3 reactions and 1 gene.
The model file names no subsystems; reactions are grouped by the subsystem or pathway that their identifiers have in BiGG, VMH, KEGG or MetaCyc, so a group may be only a fragment of its pathway.

1. Murein D,D-endopeptidase (murein5px4p) (periplasm)
   H2O + Two disacharide linked murein units, pentapeptide crosslinked tetrapeptide (A2pm->D-ala) (middle of chain) → Two linked disacharide pentapeptide and tetrapeptide murein units (uncrosslinked, middle of chain)  (periplasm)
   Genes: WP_083523208.1

2. Murein lytic transglycosylase (murein4p4p) (periplasm)
   Two linked disacharide tetrapeptide murein units (uncrosslinked, middle of chain) → 2 N-Acetyl-D-glucosamine(anhydrous)N-Acetylmuramyl-tetrapeptide  (periplasm)

3. N-Acetyl-D-glucosamine(anhydrous)N-Acetylmuramyl-tetrapeptide amidase (periplasm)
   N-Acetyl-D-glucosamine(anhydrous)N-Acetylmuramyl-tetrapeptide + H2O → L-alanine-D-glutamate-meso-2,6-diaminoheptanedioate-D-alanine + N-Acetyl-D-glucosamine(anhydrous)N-Acetylmuramic acid  (periplasm)

Subsystem: Murein Recycling